Hopanoid biosynthesis in Gluconacetobacter tumulisoli

Class: Secondary metabolite biosynthesis. Proteins placed by automatic annotation (unreviewed entries).

Other members. Genes: shc (HLH28_16885, A0A7W4PM68)
